Commd7
Organism: Rattus norvegicus (translated from human by orthology)
Evidence: text mining, prediction, high-throughput screens or automatic expansion of pathway diagrams; not curated as such by hand
Identifier: A0A8I6G9W5

Text-mined or predicted regulation:
1. Egr2 (E3 SUMO-protein ligase EGR2) induces transcription of Commd7 [ExTRI; PMID 21908409]
2. Sox10 (Transcription factor SOX-10) induces transcription of Commd7 [ExTRI; PMID 21908409]
3. Tfap2a induces transcription of Commd7 [ExTRI; PMID 21908409]
4. Transcription factors without a cited paper, each regulates transcription of Commd7: A0A8I5ZMQ8, Esr1, Fos, Foxa1, Hnf4a, Tfap2c [PAZAR, DoRothEA confidence D]; Gata2 [ENCODE-proximal, PAZAR, DoRothEA confidence D]